Organism: Kalanchoe fedtschenkoi
Source: KfedtschenkoiCyc enzyme list, placed on PMN pathways by enzyme name (computationally predicted pathway/genome database)

Reactions in order:
1. UDP-α-D-glucose => H2O + UDP-4-dehydro-6-deoxy-α-D-glucose (EC 4.2.1.76)
   enzyme: UDP-glucose 4,6-dehydratase, encoded by Kaladp0008s0020, Kaladp0029s0157, Kaladp0029s0156, Kaladp0630s0009, Kaladp0569s0001, Kaladp0038s0085, Kaladp0058s0006
2. UDP-4-dehydro-6-deoxy-α-D-glucose <=> UDP-4-dehydro-β-L-rhamnose (EC 5.1.3)
   enzyme: UDP-4-dehydro-6-deoxy-alpha-D-glucose 3,5-epimerase, encoded by Kaladp0008s0020, Kaladp0029s0157, Kaladp0029s0156, Kaladp0630s0009, Kaladp0050s0201, Kaladp0569s0001, Kaladp0038s0085, Kaladp0058s0006
3. UDP-4-dehydro-β-L-rhamnose + NADPH + H+ => UDP-β-L-rhamnose + NADP+ (EC 1.1.1)
   enzyme: UDP-4-keto-rhamnose-4-keto-reductase, encoded by Kaladp0008s0020, Kaladp0029s0157, Kaladp0029s0156, Kaladp0630s0009, Kaladp0050s0201, Kaladp0569s0001, Kaladp0038s0085, Kaladp0058s0006

Genes (8): Kaladp0008s0020, Kaladp0029s0157, Kaladp0029s0156, Kaladp0630s0009, Kaladp0569s0001, Kaladp0038s0085, Kaladp0058s0006, Kaladp0050s0201

The pathway described above is: UDP-β-L-rhamnose biosynthesis

Identifier: PWY-3261
Synonyms: UDP-L-rhamnose biosynthesis
Pathway class: UDP-sugar Biosynthesis
Part of: UDP-sugars interconversion
Evidence in the reference record: computational

Summary (from the reference record of this pathway):
General Information: L-Rhamnose is a component of the plant cell wall pectic polysaccharides rhamnogalacturonan I and rhamnogalacturonan II and is also present in diverse secondary metabolites incliding anthocyanins, flavonoids and triterpenoids. Rhamnosyl transferases have been shown to utilize UDP-β-L-rhamnose as the donor substrate [PMID 1939145, 15020741], although in mung bean (Vigna radiata), both dTDP-β-L-Rhamnose and UDP-β-L-rhamnose were reported to act as sugar donors for the rhamnosylation of flavonoids [PMID 13864832]. In general UDP-D-glucose is used in plants rather than dTDP-D-glucose as a precursor in the de novo synthesis of L-rhamnose. Pathway Characteristics: Although the biosynthesis of UDP-L-rhamnose from UDP-D-glucose in Arabidopsis is thought to occur in one step through trifunctional enzymes (see reaction UDP-α-D-glucose + NADPH + H+ = UDP-L-rhamnose + NADP+ + H2O) [PMID 11554483], a second route has been postulated which presumes two enzymatic steps: first the conversion of UDP-D-glucose into UDP-4-keto-6-deoxy-L-mannose via an unidentified UDP-D-glucose-4,6-dehydratase followed by a final conversion to UDP-L-rhamnose via NRS/ER, an enzyme which has been shown to be able to catalyse in vitro the conversion of UDP-4-keto-6-deoxy-L-mannose into UDP-L-rhamnose [PMID 15020741]. To date RHM1 (a paralog of MUM4 which has been postulated to have the trifunctional activity mention hereabove) has been shown to possess a dehydratase domain that can catalyze the conversion of UDP-D-glucose into the reaction intermediate UDP-4-dehydro-6-deoxy-D-glucose; the enzyme could not however be fully expressed in E. coli [PMID 16766693].
